Organism: Arthrobacter oryzae. Proteins placed by automatic annotation (unreviewed entries).

Sub-pathway: 5-aminolevulinate from L-glutamyl-tRNA(Glu)
Step 1 of 2: glutamyl-tRNA reductase (EC 1.2.1.70). Genes: hemA (D7003_12495, A0A3N0BV60)
  (S)-4-amino-5-oxopentanoate + tRNA(Glu) + NADP(+) = L-glutamyl-tRNA(Glu) + NADPH + H(+) [RHEA:12344]
Step 2 of 2: glutamate-1-semialdehyde 2,1-aminomutase (EC 5.4.3.8). Genes: hemL (D7003_12540, A0A3N0BWE7)
  (S)-4-amino-5-oxopentanoate = 5-aminolevulinate [RHEA:14265]

Sub-pathway: coproporphyrinogen-III from 5-aminolevulinate
Step 1 of 4: porphobilinogen synthase (EC 4.2.1.24). Genes: hemB (D7003_12530, A0A3N0BVW7)
  2 5-aminolevulinate = porphobilinogen + 2 H2O + H(+) [RHEA:24064]
Step 3 of 4: uroporphyrinogen-III synthase (EC 4.2.1.75). Genes: D7003_12525 (A0A3N0BV86)
  hydroxymethylbilane = uroporphyrinogen III + H2O [RHEA:18965]
Step 4 of 4: uroporphyrinogen decarboxylase (EC 4.1.1.37). Genes: hemE (D7003_12500, A0A3N0BVA0)
  uroporphyrinogen III + 4 H(+) = coproporphyrinogen III + 4 CO2 [RHEA:19865]

Pathway: protoporphyrin-IX biosynthesis (porphyrin-containing compound metabolism) in Arthrobacter oryzae.
